Folate biosynthesis in Bacillus subtilis sub subtilis 168

Genome GCF_000009045.1 (Bacilli); 9 of 9 orthologous groups present.

- FolE, GTP cyclohydrolase I (COG0302; EC 3.5.4.16): BSU_22780 (NP_390159.1, 190 aa)
  GTP + H2O = 7,8-dihydroneopterin 3'-triphosphate + formate + H(+)
- FolE2, GTP cyclohydrolase II (COG1469; EC 3.5.4.16): BSU_03340 (NP_388216.2, 304 aa)
  GTP + H2O = 7,8-dihydroneopterin 3'-triphosphate + formate + H(+)
- NIF3, GTP cyclohydrolase II (COG0327; EC 3.5.4.16): BSU_25170 (NP_390396.1, 373 aa)
  GTP + H2O = 7,8-dihydroneopterin 3'-triphosphate + formate + H(+)
- PhoA, Alkaline phosphatase (COG1785; EC 3.1.3.1): BSU_05740 (NP_388455.2, 462 aa), BSU_09410 (NP_388822.2, 461 aa)
  a phosphate monoester + H2O = an alcohol + phosphate
- FolB, Dihydroneopterin aldolase (COG1539; EC 4.1.2.25): BSU_00780 (NP_387959.1, 120 aa)
  7,8-dihydroneopterin = 6-hydroxymethyl-7,8-dihydropterin + glycolaldehyde
- FolK, 7,8-dihydro-6-hydroxymethylpterin-pyrophosphokinase (COG0801; EC 2.7.6.3): BSU_00790 (NP_387960.1, 167 aa)
  6-hydroxymethyl-7,8-dihydropterin + ATP = (7,8-dihydropterin-6-yl)methyl diphosphate + AMP + H(+)
- FolP, Dihydropteroate synthase (COG0294; EC 2.5.1.15): BSU_00770 (NP_387958.1, 285 aa)
  (7,8-dihydropterin-6-yl)methyl diphosphate + 4-aminobenzoate = 7,8-dihydropteroate + diphosphate
- FolC, Folylpolyglutamate synthase/Dihydrofolate synthase (COG0285; EC 6.3.2.12;EC 6.3.2.17): BSU_28080 (NP_390686.1, 430 aa)
  7,8-dihydropteroate + L-glutamate + ATP = 7,8-dihydrofolate + ADP + phosphate + H(+); (6S)-5,6,7,8-tetrahydrofolyl-(gamma-L-Glu)(n) + L-glutamate + ATP = (6S)-5,6,7,8-tetrahydrofolyl-(gamma-L-Glu)(n+1) + ADP + phosphate + H(+)
- FolA, Dihydrofolate reductase (COG0262; EC 1.5.1.3): BSU_21810 (NP_390064.1, 168 aa), BSU_37220 (NP_391603.1, 174 aa), BSU_40760 (NP_391956.1, 188 aa)
  (6S)-5,6,7,8-tetrahydrofolate + NADP(+) = 7,8-dihydrofolate + NADPH + H(+)
